L-histidine degradation into L-glutamate in Marinoscillum furvescens DSM 4134

Class: Amino-acid degradation. Proteins placed by automatic annotation (unreviewed entries).

Sub-pathway: N-formimidoyl-L-glutamate from L-histidine
Step 1 of 3: histidine ammonia-lyase (EC 4.3.1.3). Genes: C7460_101493 (A0A3D9LHJ2)
  L-histidine = trans-urocanate + NH4(+) [RHEA:21232]
Step 2 of 3: urocanate hydratase (EC 4.2.1.49). Genes: hutU (C7460_101494, A0A3D9LJC4)
  4-imidazolone-5-propanoate = trans-urocanate + H2O [RHEA:13101]

Sub-pathway: L-glutamate from N-formimidoyl-L-glutamate (hydrolase route)
Step 1 of 1: formimidoylglutamase (EC 3.5.3.8). Genes: hutG (C7460_107148, A0A3D9L3J8)
  N-formimidoyl-L-glutamate + H2O = formamide + L-glutamate [RHEA:22492]
